Glutathione biosynthesis in Methylotuvimicrobium alcaliphilum 20Z

Class: Sulfur metabolism. Proteins placed by automatic annotation (unreviewed entries).

Sub-pathway: glutathione from L-cysteine and L-glutamate
Step 1 of 2: glutamate--cysteine ligase (EC 6.3.2.2). Genes: gshA (MEALZ_2785, G4SZL4)
  L-cysteine + L-glutamate + ATP = gamma-L-glutamyl-L-cysteine + ADP + phosphate + H(+) [RHEA:13285]
Step 2 of 2: glutathione synthase (EC 6.3.2.3). Genes: gshB (MEALZ_3881, G4SZT7)
  gamma-L-glutamyl-L-cysteine + glycine + ATP = glutathione + ADP + phosphate + H(+) [RHEA:13557]
